Organism: Candidatus Nesciobacter abundans. Proteins placed by automatic annotation (unreviewed entries).

Member: glycerol-3-phosphate dehydrogenase [NAD(P)(+)] (EC 1.1.1.94). Genes: FZC36_00340 (A0A5C0UGE8)
  sn-glycerol 3-phosphate + NADP(+) = dihydroxyacetone phosphate + NADPH + H(+) [RHEA:11096]

Pathway: glycerophospholipid metabolism (membrane lipid metabolism) in Candidatus Nesciobacter abundans.
